Protein translocation > nucleus > nucleocytoplasmic transport > nuclear pore complex (NPC) > outer ring > scaffold nucleoporin (NUP43)
Aquilegia oxysepala, MapMan bin assignment (PLAZA 5.0)

Identifier: 23.5.1.1.1.6
Parent bin: Protein translocation > nucleus > nucleocytoplasmic transport > nuclear pore complex (NPC) > outer ring

Genes assigned to this bin (1):
- Aqoxy7G02400
